Selenocompound metabolism - Flavihumibacter rivuli
KEGG pathway flv00450
Organism: Flavihumibacter rivuli (Prokaryotes > Bacteria > Bacteroidota > Flavihumibacter)
Derived from the reference map by orthology, which does not show that the pathway is active here.
Only part of this genome's gene assignments is listed here.
Class: Metabolism > Metabolism of other amino acids

Reactions:
- Hydrogen selenide => Selenophosphoric acid. ATP + Hydrogen selenide + H2O <=> AMP + Selenophosphoric acid + Orthophosphate (R03595, EC 2.7.9.3). Catalysed by selenide, water dikinase: selD (KJS94_13830).
- Selenate => Adenylyl selenate. ATP + Selenate <=> Diphosphate + Adenylyl selenate (R04929, EC 2.7.7.4). Catalysed by sulfate adenylyltransferase subunit 1: KJS94_04560; sulfate adenylyltransferase subunit 2: KJS94_04545.
- L-Selenocystathionine => Selenohomocysteine. L-Selenocystathionine + H2O <=> Selenohomocysteine + Ammonia + Pyruvate (R04941, EC 4.4.1.13). Catalysed by cysteine-S-conjugate beta-lyase: KJS94_00080, KJS94_13935.
- Selenohomocysteine => L-Selenomethionine. Selenohomocysteine + 5-Methyltetrahydropteroyltri-L-glutamate <=> L-Selenomethionine + Tetrahydropteroyltri-L-glutamate (R09365, EC 2.1.1.13). Catalysed by 5-methyltetrahydrofolate--homocysteine methyltransferase: metH (KJS94_11490).
- L-Selenomethionine => Methaneselenol. L-Selenomethionine + H2O <=> Methaneselenol + Ammonia + 2-Oxobutanoate (R04770, EC 4.4.1.11). Catalysed by methionine-gamma-lyase: KJS94_00940.
- L-Selenomethionine => Selenomethionyl-tRNA(Met). ATP + L-Selenomethionine + tRNA(Met) <=> AMP + Diphosphate + Selenomethionyl-tRNA(Met) (R04773, EC 6.1.1.10). Catalysed by methionyl-tRNA synthetase: metG (KJS94_18020).
- Selenite => Hydrogen selenide. Hydrogen selenide + 3 NADP+ + 3 H2O <=> Selenite + 3 NADPH + 5 H+ (R03596, EC 1.8.1.9). Catalysed by thioredoxin reductase (NADPH): trxB (KJS94_05895).
- Methylselenic acid => Methaneselenol. 2 NADPH + 2 H+ + Methylselenic acid <=> 2 NADP+ + 2 H2O + Methaneselenol (R09372, EC 1.8.1.9). Catalysed by thioredoxin reductase (NADPH): trxB.
